L-kynurenine degradation in Mucilaginibacter psychrotolerans

Class: Amino-acid degradation. Proteins placed by automatic annotation (unreviewed entries).

Sub-pathway: L-alanine and anthranilate from L-kynurenine
Step 1 of 1: kynureninase (EC 3.7.1.3). Genes: kynU (E2R66_04445, A0A4Y8SLF2)
  3-hydroxy-L-kynurenine + H2O = 3-hydroxyanthranilate + L-alanine + H(+) [RHEA:25143]
  L-kynurenine + H2O = anthranilate + L-alanine + H(+) [RHEA:16813]
